Organism: Arabidopsis thaliana Ler
Source: LerCyc enzyme list, placed on PMN pathways by enzyme name (computationally predicted pathway/genome database)

Reaction steps:
1. D-serine => 2-aminoprop-2-enoate + H2O
   enzyme: D-serine ammonia-lyase (pyruvate-forming), encoded by GENE-AXX17_AT4G13110
2. 2-aminoprop-2-enoate => 2-iminopropanoate (spontaneous)
3. 2-iminopropanoate + H2O => pyruvate + ammonium (EC 3.5.99.10; spontaneous)
   enzyme: 2-iminopropanoate deaminase, encoded by GENE-AXX17_AT3G21740

Genes (2): GENE-AXX17_AT4G13110, GENE-AXX17_AT3G21740

Pathway name: D-serine degradation

Identifier: PWY0-1535
Pathway class: D-Amino Acid Degradation
Part of: D-serine metabolism
Linked pathways: D-serine -> serine racemization
Evidence in the reference record: experimental
